EMBL GEMs Nocardia mexicana NBRC 108244: Amino acids and related molecules
Organism: Nocardia mexicana NBRC 108244
6 reactions and 3 genes.
The model file names no subsystems; reactions are grouped by the subsystem or pathway that their identifiers have in BiGG, VMH, KEGG or MetaCyc, so a group may be only a fragment of its pathway.

1. Arginase, EC 3.5.3.1
   L-Arginine + H2O → Urea + L Ornithine  (cytosol)
   Genes: WP_084519249.1

2. Ornithine transaminase, EC 2.6.1.13
   2-Oxoglutarate + L Ornithine → L-Glutamate + L-Glutamate 5-semialdehyde  (cytosol)

3. Imidazolonepropionase, EC 3.5.2, 3.5.2.7
   H2O + 4-Imidazolone-5-propanoate → N-Formimidoyl-L-glutamate  (cytosol)
   Genes: WP_068017593.1

4. Formimidoylglutamase, EC 3.5.3.8
   H2O + N-Formimidoyl-L-glutamate → L-Glutamate + Formamide  (cytosol)

5. L methionine R oxide reductase  trdrd
   Reduced thioredoxin + L methionine R oxide → H2O + L-Methionine + Oxidized thioredoxin  (cytosol)
   Genes: WP_068025884.1

6. L methionine R oxide  H2O2
   Hydrogen peroxide + L-Methionine → H2O + L methionine R oxide  (cytosol)
   Genes: WP_068025884.1